Fluorobenzoate degradation - Neoundibacterium parvum
KEGG pathway upv00364
Organism: Neoundibacterium parvum (Prokaryotes > Bacteria > Betaproteobacteria > Neoundibacterium)
The steps and any description are KEGG's general ones. This genome's genes are matched to them by orthology.
Class: Metabolism > Xenobiotics biodegradation and metabolism

Reactions:
  5-Fluoromuconolactone => 2-Maleylacetate. 5-Fluoromuconolactone + H2O <=> 2-Maleylacetate + Hydrofluoric acid (R08120, EC 3.1.1.45). Catalysed by carboxymethylenebutenolidase: EJN92_05065.
  4-Fluoromuconolactone => 2-Maleylacetate. 4-Fluoromuconolactone + H2O <=> 2-Maleylacetate + Hydrofluoric acid (R08121, EC 3.1.1.45). Catalysed by carboxymethylenebutenolidase: EJN92_05065.
